Protein digestion and absorption - Cercocebus atys (sooty mangabey)
KEGG pathway caty04974
Organism: Cercocebus atys (sooty mangabey) (Eukaryotes > Animals > Mammals > Primates)
Genes are placed on KEGG's reference pathway by orthology. The organism may not use every step.
Class: Organismal Systems > Digestive system

[Interactions and regulation (reference wiring, genes placed by orthology)]
* Hydrochloric acid activates 105573026 [PGA]/105577625 [PGA].

[Genes]
* DPP4 (105576046): dipeptidyl peptidase 4 isoform X1 [K01278; EC 3.4.14.5]
* PRCP (105578671): lysosomal Pro-X carboxypeptidase [K01285; EC 3.4.16.2]
* CPB1 (105587503): carboxypeptidase B [K01291; EC 3.4.17.2]
* CPA2 (105598576): carboxypeptidase A2 [K01298; EC 3.4.17.15]
* CPB2 (105587782): carboxypeptidase B2 [K01300; EC 3.4.17.20]
* CTRB2 (105572829): chymotrypsinogen B2 [K01310; EC 3.4.21.1]
* 105572907: LOW QUALITY PROTEIN: chymotrypsinogen B-like [K01310; EC 3.4.21.1]
* PRSS2 (105584591): trypsin-2 [K01312; EC 3.4.21.4]
* 105584593: LOW QUALITY PROTEIN: putative trypsin-6 [K01312; EC 3.4.21.4]
* 105584594: trypsin-1-like [K01312; EC 3.4.21.4]
* 105584595: putative trypsin-6 isoform X1 [K01312; EC 3.4.21.4]
* 105584597: putative trypsin-6 [K01312; EC 3.4.21.4]
* 105584598: putative trypsin-6 [K01312; EC 3.4.21.4]
* 105584599: trypsin-2-like [K01312; EC 3.4.21.4]
* 105584772: trypsin-2-like [K01312; EC 3.4.21.4]
* 105584773: trypsin-2-like [K01312; EC 3.4.21.4]
* CELA3B (105595027): chymotrypsin-like elastase family member 3B [K01345; EC 3.4.21.70]
* 105579098: chymotrypsin-like elastase family member 2A [K01346; EC 3.4.21.71]
* 105579099: chymotrypsin-like elastase family member 2A [K01346; EC 3.4.21.71]
* 105579109: chymotrypsin-like elastase family member 2A [K01346; EC 3.4.21.71]
* 105593657: chymotrypsin-like elastase family member 2A [K01346; EC 3.4.21.71]
* 105593662: chymotrypsin-like elastase family member 2A [K01346; EC 3.4.21.71]
* 105593663: chymotrypsin-like elastase family member 2A [K01346; EC 3.4.21.71]
* 105599449: chymotrypsin-like elastase family member 2B [K01346; EC 3.4.21.71]
* MME (105597789): neprilysin [K01389; EC 3.4.24.11]
* MEP1A (105590778): meprin A subunit alpha isoform X1 [K01395; EC 3.4.24.18]
* FXYD2 (105582458): sodium/potassium-transporting ATPase subunit gamma isoform X1 [K01538]
* ATP1A2 (105589285): sodium/potassium-transporting ATPase subunit alpha-2 isoform X1 [K01539; EC 7.2.2.13]
* ATP1A4 (105589286): sodium/potassium-transporting ATPase subunit alpha-4 isoform X1 [K01539; EC 7.2.2.13]
* ATP1A1 (105596327): sodium/potassium-transporting ATPase subunit alpha-1 isoform X1 [K01539; EC 7.2.2.13]
* ATP1A3 (105598041): sodium/potassium-transporting ATPase subunit alpha-3 isoform X1 [K01539; EC 7.2.2.13]
* ATP1B2 (105582250): sodium/potassium-transporting ATPase subunit beta-2 [K01540]
* ATP1B3 (105586350): sodium/potassium-transporting ATPase subunit beta-3 isoform X1 [K01540]
* ATP1B4 (105598361): protein ATP1B4 isoform X1 [K01540]
* ATP1B1 (105600169): sodium/potassium-transporting ATPase subunit beta-1 [K01540]
* KCNE3 (105578752): potassium voltage-gated channel subfamily E member 3 isoform X1 [K04897]
* KCNK5 (105592272): potassium channel subfamily K member 5 [K04916]
* KCNQ1 (105577274): potassium voltage-gated channel subfamily KQT member 1 isoform X1 [K04926]
* KCNN4 (105572265): intermediate conductance calcium-activated potassium channel protein 4 isoform X1 [K04945]
* KCNJ13 (105591633): inward rectifier potassium channel 13 isoform X1 [K05006]
* SLC6A19 (105600702): solute carrier family 6 (neurotransmitter transporter) member 19 [K05334]
* SLC1A1 (105584109): excitatory amino acid transporter 3 isoform X1 [K05612]
* SLC1A5 (105595193): solute carrier family 1 (neutral amino acid transporter), member 5 [K05616]
* SLC8A3 (105582898): sodium/calcium exchanger 3 isoform X1 [K05849]
* SLC8A2 (105595207): sodium/calcium exchanger 2 isoform X1 [K05849]
* SLC8A1 (105597110): sodium/calcium exchanger 1 isoform X1 [K05849]
* 105573026: pepsin F-like [K06002; EC 3.4.23.1]
* 105577625: pepsin A-4-like [K06002; EC 3.4.23.1]
* COL1A1 (105579443): collagen alpha-1(I) chain isoform X1 [K06236]
* COL1A2 (105592183): collagen alpha-2(I) chain [K06236]
* COL4A6 (105572413): collagen alpha-6(IV) chain isoform X1 [K06237]
* COL4A2 (105584909): collagen alpha-2(IV) chain [K06237]
* COL4A1 (105584910): collagen alpha-1(IV) chain [K06237]
* COL4A4 (105586970): collagen alpha-4(IV) chain isoform X1 [K06237]
* COL4A3 (105586971): collagen alpha-3(IV) chain [K06237]
* COL4A5 (105598464): collagen alpha-5(IV) chain isoform X1 [K06237]
* COL6A1 (105575556): collagen alpha-1(VI) chain [K06238]
* COL6A2 (105575559): collagen alpha-2(VI) chain isoform X1 [K06238]
* COL6A3 (105578227): collagen alpha-3(VI) chain isoform X1 [K06238]
* 105578338: collagen type VI alpha [K06238]
* COL6A5 (105578364): collagen alpha-5(VI) chain [K06238]
* COL6A6 (105578365): LOW QUALITY PROTEIN: collagen alpha-6(VI) chain [K06238]
* SLC3A2 (105577530): solute carrier family 3, member 2 [K06519]
* COL18A1 (105575550): collagen type XVIII alpha [K06823]
* COL17A1 (105581916): collagen type XVII alpha [K07603]
* COL9A1 (105589176): collagen alpha-1(IX) chain isoform X1 [K08131]
* COL9A3 (105592375): collagen alpha-3(IX) chain [K08131]
* COL9A2 (105594700): collagen alpha-2(IX) chain isoform X1 [K08131]
* COL12A1 (105588041): collagen type XII alpha [K08132]
* COL14A1 (105584556): collagen type XIV alpha [K08133]
* COL15A1 (105593040): collagen type XV alpha [K08135]
* SLC16A10 (105581378): MFS transporter, MCT family, solute carrier family 16 (monocarboxylic acid transporters), member 10 [K08187]
* MEP1B (105592602): meprin A subunit beta isoform X1 [K08606; EC 3.4.24.63]
* CPA1 (105598582): carboxypeptidase A1 [K08779; EC 3.4.17.1]
* CPA3 (105587507): mast cell carboxypeptidase A [K08780; EC 3.4.17.1]
* CTRL (105585233): chymotrypsin-like protease CTRL-1 [K09632; EC 3.4.21.-]
* ACE2 (105574684): angiotensin-converting enzyme 2 [K09708; EC 3.4.17.23]
* SLC9A3 (105586008): sodium/hydrogen exchanger 3 isoform X1 [K12040]
* SLC7A8 (105598777): solute carrier family 7 (L-type amino acid transporter), member 8 [K13781]
* SLC7A7 (105598816): solute carrier family 7 (L-type amino acid transporter), member 7 [K13867]
* SLC7A9 (105578117): solute carrier family 7 (L-type amino acid transporter), member 9/15 [K13868]
* SLC15A1 (105574525): solute carrier family 15 (oligopeptide transporter), member 1 [K14206]
* SLC38A2 (105580454): sodium-coupled neutral amino acid transporter 2 isoform X1 [K14207]
* XPNPEP2 (105586277): xaa-Pro aminopeptidase 2 isoform X1 [K14208; EC 3.4.11.9]
* SLC36A3 (105589905): solute carrier family 36 (proton-coupled amino acid transporter) [K14209]
* SLC36A2 (105589938): solute carrier family 36 (proton-coupled amino acid transporter) [K14209]
* SLC36A1 (105589940): solute carrier family 36 (proton-coupled amino acid transporter) [K14209]
* SLC36A4 (105594129): solute carrier family 36 (proton-coupled amino acid transporter) [K14209]
* SLC3A1 (105590633): solute carrier family 3 (neutral and basic amino acid transporter), member 1 [K14210]
* ELN (105593348): elastin [K14211]
* COL13A1 (105597266): collagen type XIII alpha [K16617]
* COL7A1 (105573660): collagen type VII alpha [K16628]
* COL21A1 (105590029): collagen type XXI alpha [K16629]
* COL22A1 (105588389): collagen type XXII alpha [K16630]
* COL10A1 (105581411): collagen type X alpha [K19479]
* COL2A1 (105580434): collagen alpha-1(II) chain isoform X1 [K19719]
* COL3A1 (105579932): collagen type III alpha [K19720]
* COL5A2 (105579935): collagen type V/XI/XXIV/XXVII, alpha [K19721]
* COL5A1 (105580533): collagen type V/XI/XXIV/XXVII, alpha [K19721]
* COL11A1 (105590125): collagen type V/XI/XXIV/XXVII, alpha [K19721]
* COL11A2 (105593559): collagen type V/XI/XXIV/XXVII, alpha [K19721]
* COL24A1 (105593629): collagen type V/XI/XXIV/XXVII, alpha [K19721]
* COL27A1 (105600711): collagen type V/XI/XXIV/XXVII, alpha [K19721]
* COL5A3 (105601428): collagen type V/XI/XXIV/XXVII, alpha [K19721]
* COL8A2 (105594766): collagen type VIII alpha [K23455]
* COL8A1 (105597116): collagen type VIII alpha [K23455]
* COL28A1 (105592214): collagen alpha-1(XXVIII) chain isoform X1 [K23619]
* COL16A1 (105594837): collagen type XVI alpha [K24339]
* COL19A1 (105589175): collagen type XIX alpha [K24340]
* COL23A1 (105590386): collagen type XXIII alpha [K24355]
* COL25A1 (105571419): collagen type XXV alpha [K24356]
* COL20A1 (105592324): collagen type XX alpha [K24357]
* COL26A1 (105593401): collagen type XXVI alpha (EMI domain-containing protein 2) [K24358]
